Calvin cycle in Staphylococcus carnosus subsp. carnosus TM300

Class: Carbohydrate biosynthesis. Proteins placed by automatic annotation (unreviewed entries).

Member: transketolase (EC 2.2.1.1). Genes: tkt (Sca_0983, B9DP72)
  D-sedoheptulose 7-phosphate + D-glyceraldehyde 3-phosphate = aldehydo-D-ribose 5-phosphate + D-xylulose 5-phosphate [RHEA:10508]
